Proteasome - Streptomyces davaonensis
KEGG pathway sdv03050
Organism: Streptomyces davaonensis (Prokaryotes > Bacteria > Actinomycetota > Streptomyces)
Projected from a reference pathway through KEGG orthologs, so not all of it need apply to this organism.
Class: Genetic Information Processing > Folding, sorting and degradation

[Genes]
- arc (BN159_6935): Proteasome-associated ATPase [K13527]
- prcA (BN159_6940): Proteasome subunit alpha [K03432; EC 3.4.25.1]
- prcB1 (BN159_0940): Proteasome subunit beta 1 [K03433; EC 3.4.25.1]
- prcB (BN159_6939): Proteasome subunit beta [K03433; EC 3.4.25.1]
